Tetrahydrofolate interconversion in Rossellomorea aquimaris

Class: One-carbon metabolism. Proteins placed by automatic annotation (unreviewed entries).

Member: glycine hydroxymethyltransferase (EC 2.1.2.1). Genes: glyA (BHE18_13060, A0A1J6VR07)
  (6R)-5,10-methylene-5,6,7,8-tetrahydrofolate + glycine + H2O = (6S)-5,6,7,8-tetrahydrofolate + L-serine [RHEA:15481]
Member: formate--tetrahydrofolate ligase (EC 6.3.4.3). Genes: fhs (BHE18_09755, A0A1J6W144)
  (6S)-5,6,7,8-tetrahydrofolate + formate + ATP = (6R)-10-formyltetrahydrofolate + ADP + phosphate [RHEA:20221]
Member: methylenetetrahydrofolate dehydrogenase (NADP(+)) (EC 1.5.1.5); methenyltetrahydrofolate cyclohydrolase (EC 3.5.4.9). Genes: folD (BHE18_16170, A0A1J6VPJ8)
  (6R)-5,10-methylene-5,6,7,8-tetrahydrofolate + NADP(+) = (6R)-5,10-methenyltetrahydrofolate + NADPH [RHEA:22812]
  (6R)-5,10-methenyltetrahydrofolate + H2O = (6R)-10-formyltetrahydrofolate + H(+) [RHEA:23700]
Member: methenyltetrahydrofolate cyclohydrolase (EC 3.5.4.9); methylenetetrahydrofolate dehydrogenase (NADP(+)) (EC 1.5.1.5). Genes: folD (BHE18_08640, A0A1J6WGV5)
  (6R)-5,10-methenyltetrahydrofolate + H2O = (6R)-10-formyltetrahydrofolate + H(+) [RHEA:23700]
  (6R)-5,10-methylene-5,6,7,8-tetrahydrofolate + NADP(+) = (6R)-5,10-methenyltetrahydrofolate + NADPH [RHEA:22812]
Other members. Genes: BHE18_05355 (A0A1J6W387)
